Pathway: Ether lipid metabolism - Cryptococcus decagattii
KEGG pathway cdec00565
Organism: Cryptococcus decagattii (Eukaryotes > Fungi > Basidiomycetes > Tremellomycetes)
Derived from the reference map by orthology, which does not show that the pathway is active here.
Class: Metabolism > Lipid metabolism

## Reactions
O-1-Alk-1-enyl-2-acyl-sn-glycero-3-phosphoethanolamine <=> 1-Alkenyl-2-acylglycerol. O-1-Alk-1-enyl-2-acyl-sn-glycero-3-phosphoethanolamine + CMP <=> 1-Alkenyl-2-acylglycerol + CDP-ethanolamine (R07384, EC 2.7.8.1). Catalysed by ethanolaminephosphotransferase: IAS62_004195 (89990967).
O-1-Alk-1-enyl-2-acyl-sn-glycero-3-phosphoethanolamine => 2-Acyl-1-(1-alkenyl)-sn-glycero-3-phosphate. O-1-Alk-1-enyl-2-acyl-sn-glycero-3-phosphoethanolamine + H2O <=> 2-Acyl-1-(1-alkenyl)-sn-glycero-3-phosphate + Ethanolamine (R07385, EC 3.1.4.4). Catalysed by phospholipase D1/2: IAS62_004580 (89991352), IAS62_005135 (89991905).
2-Acetyl-1-alkyl-sn-glycero-3-phosphocholine => 1-Organyl-2-lyso-sn-glycero-3-phosphocholine. 2-Acetyl-1-alkyl-sn-glycero-3-phosphocholine + H2O <=> 1-Organyl-2-lyso-sn-glycero-3-phosphocholine + Acetate (R04452, EC 3.1.1.47). Catalysed by platelet-activating factor acetylhydrolase: IAS62_002658 (89989431); platelet-activating factor acetylhydrolase IB subunit alpha: IAS62_000406 (89987182).
1-Organyl-2-lyso-sn-glycero-3-phosphocholine => 2-Acetyl-1-alkyl-sn-glycero-3-phosphocholine. Acetyl-CoA + 1-Organyl-2-lyso-sn-glycero-3-phosphocholine <=> CoA + 2-Acetyl-1-alkyl-sn-glycero-3-phosphocholine (R03437, EC 2.3.1.67). Catalysed by lysophospholipid acyltransferase: IAS62_003370 (89990142).
1-Alkyl-2-acylglycerol => 1-Alkyl-2-acylglycerophosphoethanolamine. CDP-ethanolamine + 1-Alkyl-2-acylglycerol <=> CMP + 1-Alkyl-2-acylglycerophosphoethanolamine (R06364, EC 2.7.8.1). Catalysed by ethanolaminephosphotransferase: IAS62_004195.
